Target: Aqr
Organism: Rattus norvegicus (translated from human by orthology)
Evidence: text mining, prediction, high-throughput screens or automatic expansion of pathway diagrams; not curated as such by hand
Identifier: A6HP79

Text-mined or predicted regulation:
Transcription factors without a cited paper, each regulates transcription of Aqr: A0A8I5ZMQ8 [ARACNe-GTEx, ENCODE-proximal, PAZAR, DoRothEA confidence D]; A6JL60 [ENCODE-proximal]; Elf5 [ReMap, DoRothEA confidence D]; Esr1, Ets1, Foxa1, Hnf4a [PAZAR, DoRothEA confidence D]